Organism: Arabidopsis lyrata

Inferred computationally, by protein orthology, from the curated rice pathway; names of forms and residue numbers follow that pathway's proteins.

Steps in order:

Step 1: epsilon-ring hydroxylase
Reaction: epsilon-carotene + O2 + hydrogen donor → epsilon,epsilon-carotene-3-diol + H2O + hydrogen acceptor
Compartment: cytosol
Catalyst: fgenesh2_kg.5__1680__AT3G53130.1
Next: step 2

Step 2: epsilon-ring hydroxylase
Reaction: epsilon,epsilon-carotene-3-diol + O2 + hydrogen donor → lactucaxanthin + H2O + hydrogen acceptor
Compartment: cytosol
Catalyst: fgenesh2_kg.5__1680__AT3G53130.1

Participating genes (1): fgenesh2_kg.5__1680__AT3G53130.1

Pathway: Lactucaxanthin biosynthesis
Plant Reactome R-ALY-1119492; GO: xanthophyll biosynthetic process (GO:0016123)

Parent pathway: Secondary metabolism